# ABC transporters - Caproiciproducens sp. NJN-50
KEGG pathway capr02010
Organism: Caproiciproducens sp. NJN-50 (Prokaryotes > Bacteria > Clostridia > Caproiciproducens)
Genes are placed on KEGG's reference pathway by orthology. The organism may not use every step.
Only part of this genome's gene assignments is listed here.
Class: Environmental Information Processing > Membrane transport

Interactions and regulation (reference wiring, genes placed by orthology)
Orthophosphate is linked to the complex of pstB + pstA + pstC + EQM14_15670 [pstS] (relation type not given).
Taurine is linked to the complex of EQM14_03415 [tauB] + EQM14_03405 [tauC] + EQM14_03410 [tauA] (relation type not given).
Alkanesulfonate is linked to the complex of EQM14_14975 [ssuB] + EQM14_14980 [ssuC] + EQM14_14970 [ssuA] (relation type not given).
Bacitracin is linked to EQM14_09170 [bcrB] (relation type not given).
Molybdate is linked to EQM14_04960 [modA] (relation type not given).
L-Cystine is linked to the complex of EQM14_11950 [tcyN] + EQM14_11945 [tcyM] + EQM14_11940 [tcyL] + EQM14_11935 [tcyK] (relation type not given).
L-Arginine/L-Lysine/L-Histidine is linked to the complex of EQM14_07775 [artP] + EQM14_07780 [artQ] + EQM14_07785 [artR] (relation type not given).
Maltose/Maltodextrin is linked to ugpC/EQM14_11830 [msmX]/EQM14_11835 [msmX] (relation type not given).
Betaine/Choline/L-Proline is linked to the complex of EQM14_00270 [proV] + EQM14_00265 [proW] + EQM14_00260 [proX] (relation type not given).
Galactose oligosaccharide/Cyclomaltodextrin/Maltodextrin is linked to ugpC/EQM14_11830 [msmX]/EQM14_11835 [msmX] (relation type not given).
L-Valine/L-Leucine/L-Isoleucine is linked to the complex of EQM14_05745 [livF] + EQM14_05740 [livG] + EQM14_05735 [livM] + EQM14_05730 [livH] + EQM14_05725 [livK] (relation type not given).
Melibiose/Raffinose/Isomaltotriose is linked to the complex of ugpC/EQM14_11830 [msmX]/EQM14_11835 [msmX] + EQM14_03765 [msmG] + EQM14_03770 [msmF] + EQM14_03775 [msmE] (relation type not given).
Mannitol/D-Sorbitol is linked to ugpC/EQM14_11830 [msmX]/EQM14_11835 [msmX] (relation type not given).
D-Methionine is linked to the complex of EQM14_10790 [metN]/EQM14_11870 [metN] + EQM14_10795 [metI]/EQM14_11865 [metI] + EQM14_10800 [metQ]/EQM14_11860 [metQ] (relation type not given).
Sucrose/Maltose/alpha,alpha-Trehalose is linked to ugpC/EQM14_11830 [msmX]/EQM14_11835 [msmX] (relation type not given).
Oligopeptide is linked to the complex of EQM14_05990 [oppF] + EQM14_05995 [oppD] + EQM14_06000 [oppC] + EQM14_06005 [oppB] + EQM14_04950 [oppA]/EQM14_05985 [oppA] (relation type not given).
Glutathione is linked to the complex of EQM14_09910 [gsiD] + EQM14_09915 [gsiC] + EQM14_09920 [gsiB] (relation type not given).
Cellobiose is linked to ugpC/EQM14_11830 [msmX]/EQM14_11835 [msmX] (relation type not given).
alpha-1,5-L-Arabinobiose/alpha-1,5-L-Arabinotriose/alpha-1,5-L-Arabinotetraose is linked to ugpC/EQM14_11830 [msmX]/EQM14_11835 [msmX] (relation type not given).
Chitobiose is linked to ugpC/EQM14_11830 [msmX]/EQM14_11835 [msmX] (relation type not given).
D-Glucose/D-Mannose is linked to ugpC/EQM14_11830 [msmX]/EQM14_11835 [msmX] (relation type not given).
Adenosine/Inosine/Uridine is linked to the complex of EQM14_12435 [bmpA] + EQM14_12450 [nupC] + EQM14_12440 [nupA] + EQM14_12445 [nupB] (relation type not given).
Zinc cation is linked to the complex of EQM14_12545 [znuC] + EQM14_12550 [znuB] + EQM14_12540 [znuA] (relation type not given).
D-Xylose is linked to EQM14_00745 [xylF] (relation type not given).
AI-2/D-Ribose/D-Xylose is linked to the complex of EQM14_04535 [rbsA]/EQM14_11370 [rbsA] + EQM14_04530 [rbsC]/EQM14_11375 [rbsC]/EQM14_11490 [rbsC] + EQM14_04540 [rbsB]/EQM14_11365 [rbsB] (relation type not given).
Cobalt ion is linked to the complex of cbiQ + cbiM + EQM14_10090 [cbiO] (relation type not given).
Nickel is linked to the complex of cbiQ + cbiM + EQM14_10090 [cbiO] (relation type not given).
Biotin is linked to EQM14_16025 [bioY] (relation type not given).
Erythritol is linked to the complex of EQM14_06680 [eryE] + EQM14_06675 [eryF] + EQM14_06690 [eryG] (relation type not given).
Biotin is linked to the complex of EQM14_01930 [ecfT]/EQM14_12770 [ecfT] + EQM14_12780 [ecfA1] + EQM14_16025 [bioY] + EQM14_12775 [ecfA2] (relation type not given).
myo-Inositol is linked to the complex of EQM14_03945 [inositol transport system ATP-binding protein]/EQM14_04455 [inositol transport system ATP-binding protein] + EQM14_03940 [inositol transport system permease protein]/EQM14_04460 [inositol transport system permease protein] + EQM14_03935 [inositol transport system substrate-binding protein]/EQM14_04465 [inositol transport system substrate-binding protein]/EQM14_11485 [inositol transport system substrate-binding protein] (relation type not given).

Genes
EQM14_05740: ABC transporter ATP-binding protein [K01995]
EQM14_05745: ABC transporter ATP-binding protein [K01996]
EQM14_05730: branched-chain amino acid ABC transporter permease [K01997]
EQM14_05735: branched-chain amino acid ABC transporter permease [K01998]
EQM14_05725: ABC transporter substrate-binding protein [K01999]
EQM14_00270: glycine betaine/L-proline ABC transporter ATP-binding protein [K02000; EC 7.6.2.9]
EQM14_00265: proline/glycine betaine ABC transporter permease [K02001]
EQM14_00260: glycine betaine ABC transporter substrate-binding protein [K02002]
EQM14_10090: ABC transporter ATP-binding protein [K02006]
cbiM (EQM14_10100): cobalt transporter CbiM [K02007]
cbiQ (EQM14_10095): cobalt ECF transporter T component CbiQ [K02008]
EQM14_04960: hypothetical protein [K02020]
pstB (EQM14_09695): phosphate ABC transporter ATP-binding protein [K02036; EC 7.3.2.1]
pstC (EQM14_15665): phosphate ABC transporter permease subunit PstC [K02037]
pstA (EQM14_15660): phosphate ABC transporter permease PstA [K02038]
EQM14_15670: phosphate ABC transporter substrate-binding protein [K02040]
EQM14_10790: ATP-binding cassette domain-containing protein [K02071]
EQM14_11870: ATP-binding cassette domain-containing protein [K02071]
EQM14_10795: ABC transporter permease [K02072]
EQM14_11865: ABC transporter permease [K02072]
EQM14_10800: metal ABC transporter substrate-binding protein [K02073]
EQM14_11860: ABC transporter substrate-binding protein [K02073]
EQM14_16025: biotin transporter BioY [K03523]
EQM14_06670: D-ribose pyranase [K06726; EC 5.4.99.62]
EQM14_12435: BMP family ABC transporter substrate-binding protein [K07335]
EQM14_00700: ABC transporter permease [K09811]
ftsE (EQM14_00705): cell division ATP-binding protein FtsE [K09812]
EQM14_12540: ABC transporter substrate-binding protein [K09815]
EQM14_12550: metal ABC transporter permease [K09816]
EQM14_12545: metal ABC transporter ATP-binding protein [K09817; EC 7.2.2.20]
ugpC (EQM14_00715): sn-glycerol-3-phosphate ABC transporter ATP-binding protein UgpC [K10112; EC 7.5.2.-]
EQM14_11830: ABC transporter ATP-binding protein [K10112; EC 7.5.2.-]
EQM14_11835: ABC transporter ATP-binding protein [K10112; EC 7.5.2.-]
EQM14_03775: extracellular solute-binding protein [K10117]
EQM14_03770: sugar ABC transporter permease [K10118]
EQM14_03765: carbohydrate ABC transporter permease [K10119]
EQM14_04540: ABC transporter substrate-binding protein [K10439]
EQM14_11365: sugar ABC transporter substrate-binding protein [K10439]
EQM14_04530: ABC transporter permease [K10440]
EQM14_11375: ABC transporter permease [K10440]
EQM14_11490: ABC transporter permease [K10440]
EQM14_04535: sugar ABC transporter ATP-binding protein [K10441; EC 7.5.2.7]
EQM14_11370: sugar ABC transporter ATP-binding protein [K10441; EC 7.5.2.7]
EQM14_00745: sugar ABC transporter substrate-binding protein [K10543]
EQM14_00740: sugar ABC transporter substrate-binding protein [K10546]
EQM14_00730: sugar ABC transporter permease [K10547]
EQM14_00735: sugar ABC transporter ATP-binding protein [K10548; EC 7.5.2.-]
EQM14_05990: ABC transporter ATP-binding protein [K10823]
EQM14_03415: ABC transporter ATP-binding protein [K10831; EC 7.6.2.7]
EQM14_09920: glutathione ABC transporter substrate-binding protein [K13889]
EQM14_09915: ABC transporter permease subunit [K13890]
EQM14_09910: ABC transporter permease subunit [K13891]
EQM14_03410: aliphatic sulfonate ABC transporter substrate-binding protein [K15551]
EQM14_03405: ABC transporter permease subunit [K15552]
EQM14_14970: transporter substrate-binding domain-containing protein [K15553]
EQM14_14980: ABC transporter permease [K15554]
EQM14_14975: ABC transporter ATP-binding protein [K15555; EC 7.6.2.14]
EQM14_04950: peptide ABC transporter substrate-binding protein [K15580]
EQM14_05985: peptide ABC transporter substrate-binding protein [K15580]
EQM14_06005: ABC transporter permease [K15581]
EQM14_06000: ABC transporter permease [K15582]
EQM14_05995: ABC transporter ATP-binding protein [K15583]
EQM14_01930: energy-coupling factor transporter transmembrane protein EcfT [K16785]
EQM14_12770: energy-coupling factor transporter transmembrane protein EcfT [K16785]
EQM14_12780: energy-coupling factor transporter ATPase [K16786; EC 7.-.-.-]
EQM14_12775: energy-coupling factor transporter ATPase [K16787; EC 7.-.-.-]
EQM14_01040: hypothetical protein [K16919]
EQM14_01035: ABC transporter ATP-binding protein [K16921]
EQM14_11935: transporter substrate-binding domain-containing protein [K16957]
EQM14_11940: amino acid ABC transporter permease [K16958]
EQM14_11945: amino acid ABC transporter permease [K16959]
EQM14_11950: amino acid ABC transporter ATP-binding protein [K16960; EC 7.4.2.1]
EQM14_07780: amino acid ABC transporter permease [K17077]
EQM14_06690: D-ribose ABC transporter substrate-binding protein [K17202]
EQM14_06675: ABC transporter permease [K17203]
EQM14_06680: sugar ABC transporter ATP-binding protein [K17204]
EQM14_03935: sugar ABC transporter substrate-binding protein [K17213]
EQM14_04465: sugar ABC transporter substrate-binding protein [K17213]
EQM14_11485: sugar ABC transporter substrate-binding protein [K17213]
EQM14_03940: ABC transporter permease [K17214]
EQM14_04460: ABC transporter permease [K17214]
EQM14_03945: sugar ABC transporter ATP-binding protein [K17215]
EQM14_04455: sugar ABC transporter ATP-binding protein [K17215]
EQM14_02045: ABC transporter ATP-binding protein [K18887]
EQM14_03115: ABC transporter ATP-binding protein [K18887]
EQM14_04230: ABC transporter ATP-binding protein [K18887]
EQM14_02050: ABC transporter ATP-binding protein [K18888]
EQM14_03120: ABC transporter ATP-binding protein [K18888]
EQM14_04235: ABC transporter ATP-binding protein [K18888]
EQM14_09170: ABC transporter permease [K19310]
EQM14_00600: ABC-F family ATP-binding cassette domain-containing protein [K19350]
EQM14_11450: ABC transporter ATP-binding protein [K20459]
EQM14_11455: lantibiotic ABC transporter permease [K20460]
EQM14_11460: hypothetical protein [K20461]
EQM14_07775: transporter substrate-binding domain-containing protein [K23059]
EQM14_07785: amino acid ABC transporter ATP-binding protein [K23060; EC 7.4.2.1]
EQM14_12445: ABC transporter permease [K23535]
EQM14_12450: ABC transporter permease [K23536]
EQM14_12440: ABC transporter ATP-binding protein [K23537]
